Ribosome - Treponema primitia
KEGG pathway tpi03010
Organism: Treponema primitia (Prokaryotes > Bacteria > Spirochaetota > Treponema)
Derived from the reference map by orthology, which does not show that the pathway is active here.
Class: Genetic Information Processing > Translation

Genes
- TREPR_2339: cytidylate kinase/ribosomal protein S1 [K02945]
- rpsB (TREPR_2670): ribosomal protein S2 [K02967]
- rpsC (TREPR_1483): ribosomal protein S3 [K02982]
- rpsD (TREPR_1500): ribosomal protein S4 [K02986]
- rpsE (TREPR_1494): ribosomal protein S5 [K02988]
- rpsF (TREPR_2685): ribosomal protein S6 [K02990]
- rpsG (TREPR_1472): ribosomal protein S7 [K02992]
- rpsH (TREPR_1491): ribosomal protein S8 [K02994]
- rpsI (TREPR_2982): ribosomal protein S9 [K02996]
- rpsJ (TREPR_1476): ribosomal protein S10 [K02946]
- rpsK (TREPR_1499): ribosomal protein S11 [K02948]
- rpsL (TREPR_1471): ribosomal protein S12 [K02950]
- rpsM (TREPR_1498): ribosomal protein S13p/S18e [K02952]
- rpsN (TREPR_1490): ribosomal protein S14p/S29e [K02954]
- rpsO (TREPR_1760): ribosomal protein S15 [K02956]
- rpsP (TREPR_3153): ribosomal protein S16 [K02959]
- TREPR_1486: 30S ribosomal protein S17 [K02961]
- TREPR_2683: 30S ribosomal protein S18 [K02963]
- rpsS (TREPR_1481): ribosomal protein S19 [K02965]
- rpsT (TREPR_1945): ribosomal protein S20 [K02968]
- rpsU (TREPR_0998): ribosomal protein S21 [K02970]
- rplA (TREPR_0927): ribosomal protein L1 [K02863]
- rplB (TREPR_1480): ribosomal protein L2 [K02886]
- rplC (TREPR_1477): ribosomal protein L3 [K02906]
- rplD (TREPR_1478): ribosomal protein, L4/L1 family [K02926]
- TREPR_1492: 50S ribosomal protein L6 (BL10) [K02933]
- rplL (TREPR_0929): ribosomal protein L7/L12 [K02935]
- rplI (TREPR_2681): ribosomal protein L9 [K02939]
- TREPR_0928: 50S ribosomal protein L10 [K02864]
- rplK (TREPR_0926): ribosomal protein L11 [K02867]
- rplM (TREPR_2981): ribosomal protein L13 [K02871]
- rplN (TREPR_1487): ribosomal protein L14 [K02874]
- rplO (TREPR_1496): ribosomal protein L15 [K02876]
- rplP (TREPR_1484): ribosomal protein L16 [K02878]
- TREPR_1502: 50S ribosomal protein L17 [K02879]
- rplR (TREPR_1493): ribosomal protein L18 [K02881]
- rplS (TREPR_3157): ribosomal protein L19 [K02884]
- rplT (TREPR_1647): ribosomal protein L20 [K02887]
- rplU (TREPR_3448): ribosomal protein L21 [K02888]
- rplV (TREPR_1482): ribosomal protein L22 [K02890]
- rplW (TREPR_1479): ribosomal protein L23 [K02892]
- rplX (TREPR_1488): ribosomal protein L24 [K02895]
- TREPR_1206: ribosomal protein L25, Ctc-form [K02897]
- rpmA (TREPR_3450): ribosomal protein L27 [K02899]
- rpmB (TREPR_0850): ribosomal protein L28 [K02902]
- rpmC (TREPR_1485): ribosomal protein L29 [K02904]
- rpmD (TREPR_1495): ribosomal protein L30 [K02907]
- rpmE (TREPR_2579): ribosomal protein L31 [K02909]
- rpmG (TREPR_0921): ribosomal protein L33 [K02913]
- rpmH (TREPR_0506): ribosomal protein L34 [K02914]
- rpmI (TREPR_1646): ribosomal protein L35 [K02916]
- rrsA (TREPR_3901): 16S ribosomal RNA [K01977]
- rrsB (TREPR_3915): 16S ribosomal RNA [K01977]
- rrlA (TREPR_3899): 23S ribosomal RNA [K01980]
- rrlB (TREPR_3917): 23S ribosomal RNA [K01980]
- rrfA (TREPR_3898): 5S ribosomal RNA [K01985]
- rrfB (TREPR_3918): 5S ribosomal RNA [K01985]
